Ubiquitin mediated proteolysis - Delphinus delphis (saddleback dolphin)
KEGG pathway ddp04120
Organism: Delphinus delphis (saddleback dolphin) (Eukaryotes > Animals > Mammals > Artiodactyla)
Derived from the reference map by orthology, which does not show that the pathway is active here.
Class: Genetic Information Processing > Folding, sorting and degradation

Protein ubiquitination plays an important role in eukaryotic cellular processes. It mainly functions as a signal for 26S proteasome dependent protein degradation. The addition of ubiquitin to proteins being degraded is performed by a reaction cascade consisting of three enzymes, named E1 (ubiquitin activating enzyme), E2 (ubiquitin conjugating enzyme), and E3 (ubiquitin ligase). Each E3 has specificity to its substrate, or proteins to be targeted by ubiquitination. Many E3s are discovered in eukaryotes and they are classified into four types: HECT type, U-box type, single RING-finger type, and multi-subunit RING-finger type. Multi-subunit RING-finger E3s are exemplified by cullin-Rbx E3s and APC/C. They consist of a RING-finger-containing subunit (RBX1 or RBX2) that functions to bind E2s, a scaffold-like cullin molecule, adaptor proteins, and a target recognizing subunit that binds substrates.

## Genes
CDC34 (132422524): (RefSeq) ubiquitin-conjugating enzyme E2 R1 [K02207; EC 2.3.2.23]
UBE2R2 (132427438): (RefSeq) ubiquitin-conjugating enzyme E2 R2 [K02207; EC 2.3.2.23]
UBA52 (132422900): ubiquitin-large subunit ribosomal protein L40e [K02927]
132433681: ubiquitin-ribosomal protein eS31 fusion protein-like [K02977]
RPS27A (132434901): ubiquitin-ribosomal protein eS31 fusion protein [K02977]
132439676: ubiquitin-ribosomal protein eS31 fusion protein-like [K02977]
SKP1 (132423284): (RefSeq) S-phase kinase-associated protein 1 [K03094]
TRAF6 (132429876): (RefSeq) TNF receptor-associated factor 6 isoform X1 [K03175; EC 2.3.2.27]
UBA1 (132418853): (RefSeq) ubiquitin-like modifier-activating enzyme 1 [K03178; EC 6.2.1.45]
132419240: LOW QUALITY PROTEIN: ubiquitin-like modifier-activating enzyme 1 [K03178; EC 6.2.1.45]
132419244: LOW QUALITY PROTEIN: ubiquitin-like modifier-activating enzyme 1 [K03178; EC 6.2.1.45]
CUL1 (132431270): cullin 1 [K03347]
ANAPC1 (132435236): (RefSeq) anaphase-promoting complex subunit 1 [K03348]
ANAPC2 (132426898): (RefSeq) anaphase-promoting complex subunit 2 [K03349]
CDC27 (132414448): (RefSeq) cell division cycle protein 27 homolog isoform X1 [K03350]
ANAPC4 (132426040): (RefSeq) anaphase-promoting complex subunit 4 [K03351]
ANAPC5 (132435866): (RefSeq) anaphase-promoting complex subunit 5 isoform X1 [K03352]
CDC16 (132413731): (RefSeq) cell division cycle protein 16 homolog isoform X1 [K03353]
ANAPC7 (132435871): (RefSeq) anaphase-promoting complex subunit 7 [K03354]
CDC23 (132422074): (RefSeq) cell division cycle protein 23 homolog [K03355]
ANAPC10 (132425796): (RefSeq) anaphase-promoting complex subunit 10 isoform X1 [K03357]
ANAPC11 (132414039): (RefSeq) anaphase-promoting complex subunit 11 [K03358]
CDC26 (132426538): (RefSeq) anaphase-promoting complex subunit CDC26 [K03359]
FBXW11 (132423067): (RefSeq) F-box\/WD repeat-containing protein 11 isoform X1 [K03362]
BTRC (132439686): (RefSeq) F-box\/WD repeat-containing protein 1A isoform X1 [K03362]
CDC20 (132431183): (RefSeq) cell division cycle protein 20 homolog [K03363]
FZR1 (132422606): cell division cycle 20-like protein 1, cofactor of APC complex [K03364]
RBX1 (132434105): (RefSeq) E3 ubiquitin-protein ligase RBX1 isoform X1 [K03868; EC 2.3.2.32]
CUL3 (132428332): cullin 3 [K03869]
CUL2 (132421052): cullin 2 [K03870]
132419525: von Hippel-Lindau disease tumor supressor [K03871]
VHL (132432507): von Hippel-Lindau disease tumor supressor [K03871]
ELOC (132413070): elongin-C [K03872]
ELOB (132437938): elongin-B [K03873]
SKP2 (132423632): F-box and leucine-rich repeat protein 1 (S-phase kinase-associated protein 2) [K03875]
MAP3K1 (132423571): (RefSeq) mitogen-activated protein kinase kinase kinase 1 isoform X1 [K04416; EC 2.7.11.25]
132426792: ubiquitin-conjugating enzyme E2 L3 [K04552; EC 2.3.2.23]
UBE2L3 (132436065): (RefSeq) ubiquitin-conjugating enzyme E2 L3 [K04552; EC 2.3.2.23]
UBE2L6 (132429211): (RefSeq) ubiquitin/ISG15-conjugating enzyme E2 L6 [K04553; EC 2.3.2.23]
UBE2J2 (132426007): (RefSeq) ubiquitin-conjugating enzyme E2 J2 isoform X1 [K04554; EC 2.3.2.23]
UBE2G2 (132424510): (RefSeq) ubiquitin-conjugating enzyme E2 G2 [K04555; EC 2.3.2.23]
AGPAT4 (132436797): (RefSeq) 1-acyl-sn-glycerol-3-phosphate acyltransferase delta isoform X1 [K04556; EC 2.3.2.31]
UBE2K (132426017): (RefSeq) ubiquitin-conjugating enzyme E2 K isoform X1 [K04649; EC 2.3.2.23]
SMURF2 (132414542): (RefSeq) E3 ubiquitin-protein ligase SMURF2 [K04678; EC 2.3.2.26]
SMURF1 (132438331): (RefSeq) E3 ubiquitin-protein ligase SMURF1 isoform X1 [K04678; EC 2.3.2.26]
SOCS1 (132438770): suppressor of cytokine signaling 1 [K04694]
SOCS3 (132414834): suppressor of cytokine signaling 3 [K04696]
PIAS1 (132420875): E3 SUMO-protein ligase PIAS1 [K04706; EC 2.3.2.-]
CBL (132429467): (RefSeq) E3 ubiquitin-protein ligase CBL [K04707; EC 2.3.2.27]
XIAP (132418040): (RefSeq) E3 ubiquitin-protein ligase XIAP [K04725; EC 2.3.2.27]
WWP2 (132416665): (RefSeq) NEDD4-like E3 ubiquitin-protein ligase WWP2 isoform X1 [K05630; EC 2.3.2.26]
ITCH (132437608): (RefSeq) E3 ubiquitin-protein ligase Itchy homolog isoform X1 [K05632; EC 2.3.2.26]
WWP1 (132413098): (RefSeq) NEDD4-like E3 ubiquitin-protein ligase WWP1 [K05633; EC 2.3.2.26]
MDM2 (132433874): (RefSeq) E3 ubiquitin-protein ligase Mdm2 [K06643; EC 2.3.2.27]
UBE2C (132438471): (RefSeq) ubiquitin-conjugating enzyme E2 C [K06688; EC 2.3.2.23]
UBE2D2 (132423237): (RefSeq) ubiquitin-conjugating enzyme E2 D2 [K06689; EC 2.3.2.23]
UBE2D3 (132425773): (RefSeq) ubiquitin-conjugating enzyme E2 D3 isoform X1 [K06689; EC 2.3.2.23]
UBE2D1 (132439849): (RefSeq) ubiquitin-conjugating enzyme E2 D1 isoform X1 [K06689; EC 2.3.2.23]
RHOBTB2 (132427548): Rho-related BTB domain-containing protein 1/2 [K07868]
RHOBTB1 (132440004): Rho-related BTB domain-containing protein 1/2 [K07868]
MID1 (132417927): (RefSeq) E3 ubiquitin-protein ligase Midline-1 [K08285; EC 2.3.2.27]
UBB (132415022): ubiquitin B/C [K08770]
UBC (132435815): ubiquitin B/C [K08770]
STUB1 (132437865): (RefSeq) E3 ubiquitin-protein ligase CHIP [K09561; EC 2.3.2.27]
PML (132420837): E3 SUMO-protein ligase PML [K10054; EC 2.3.2.-]
FBXO2 (132427144): F-box protein 2 [K10099]
DDB2 (132429917): DNA damage-binding protein 2 [K10140]
COP1 (132439762): (RefSeq) E3 ubiquitin-protein ligase COP1 isoform X1 [K10143; EC 2.3.2.27]
RCHY1 (132425904): (RefSeq) LOW QUALITY PROTEIN: RING finger and CHY zinc finger domain-containing protein 1 [K10144; EC 2.3.2.27]
FBXW7 (132425822): F-box and WD-40 domain protein 7 [K10260]
FBXW8 (132435897): F-box and WD-40 domain protein 8 [K10264]
KLHL13 (132418867): kelch-like protein 9/13 [K10447]
KLHL9 (132427389): kelch-like protein 9/13 [K10447]
KEAP1 (132422760): kelch-like protein 19 [K10456]
ERCC8 (132423554): DNA excision repair protein ERCC-8 [K10570]
DET1 (132420742): de-etiolated-1 [K10571]
UBE2A (132418638): (RefSeq) ubiquitin-conjugating enzyme E2 A [K10573; EC 2.3.2.23]
UBE2B (132423283): (RefSeq) ubiquitin-conjugating enzyme E2 B [K10574; EC 2.3.2.23]
UBE2G1 (132414142): (RefSeq) ubiquitin-conjugating enzyme E2 G1 [K10575; EC 2.3.2.23]
UBE2H (132431196): (RefSeq) ubiquitin-conjugating enzyme E2 H isoform X1 [K10576; EC 2.3.2.23]
UBE2I (132437881): ubiquitin-conjugating enzyme E2 I [K10577]
UBE2J1 (132437060): (RefSeq) ubiquitin-conjugating enzyme E2 J1 [K10578; EC 2.3.2.23]
UBE2M (132415870): (RefSeq) NEDD8-conjugating enzyme Ubc12 [K10579; EC 2.3.2.34]
132429052: ubiquitin-conjugating enzyme E2 N [K10580; EC 2.3.2.23]
UBE2N (132433945): (RefSeq) ubiquitin-conjugating enzyme E2 N [K10580; EC 2.3.2.23]
UBE2O (132415162): (RefSeq) (E3-independent) E2 ubiquitin-conjugating enzyme isoform X1 [K10581; EC 2.3.2.24]
UBE2Q2 (132420793): (RefSeq) ubiquitin-conjugating enzyme E2 Q2 [K10582; EC 2.3.2.23]
UBE2QL1 (132422326): (RefSeq) ubiquitin-conjugating enzyme E2Q-like protein 1 [K10582; EC 2.3.2.23]
UBE2Q1 (132437515): (RefSeq) ubiquitin-conjugating enzyme E2 Q1 isoform X1 [K10582; EC 2.3.2.23]
UBE2S (132416653): (RefSeq) ubiquitin-conjugating enzyme E2 S [K10583; EC 2.3.2.23]
UBE2U (132420868): (RefSeq) ubiquitin-conjugating enzyme E2 U [K10584; EC 2.3.2.23]
UBE2Z (132414402): (RefSeq) ubiquitin-conjugating enzyme E2 Z [K10585; EC 2.3.2.23]
BIRC6 (132435000): (RefSeq) baculoviral IAP repeat-containing protein 6 isoform X1 [K10586; EC 2.3.2.23]
UBE3A (132420776): (RefSeq) ubiquitin-protein ligase E3A isoform X1 [K10587; EC 2.3.2.26]
UBE3B (132435951): (RefSeq) ubiquitin-protein ligase E3B [K10588; EC 2.3.2.26]
UBE3C (132431331): (RefSeq) ubiquitin-protein ligase E3C isoform X1 [K10589; EC 2.3.2.26]
TRIP12 (132428318): (RefSeq) E3 ubiquitin-protein ligase TRIP12 isoform X1 [K10590; EC 2.3.2.26]
NEDD4 (132420972): (RefSeq) E3 ubiquitin-protein ligase NEDD4 isoform X1 [K10591; EC 2.3.2.26]
HUWE1 (132418004): (RefSeq) E3 ubiquitin-protein ligase HUWE1 isoform X1 [K10592; EC 2.3.2.26]
UBR5 (132413193): (RefSeq) E3 ubiquitin-protein ligase UBR5 isoform X1 [K10593; EC 2.3.2.26]
HERC1 (132420927): (RefSeq) probable E3 ubiquitin-protein ligase HERC1 isoform X1 [K10594; EC 2.3.2.26]
132428722: E3 ubiquitin-protein ligase HERC2 isoform X1 [K10595; EC 2.3.2.26]
UBE4A (132429493): (RefSeq) ubiquitin conjugation factor E4 A [K10596; EC 2.3.2.27]
UBE4B (132426959): (RefSeq) ubiquitin conjugation factor E4 B isoform X1 [K10597; EC 2.3.2.27]
PPIL2 (132436063): (RefSeq) RING-type E3 ubiquitin-protein ligase PPIL2 isoform X1 [K10598; EC 5.2.1.8]
PRPF19 (132429959): (RefSeq) pre-mRNA-processing factor 19 [K10599; EC 2.3.2.27]
132437751: RING finger protein 37 isoform X2 [K10600; EC 2.3.2.27]
SYVN1 (132430061): (RefSeq) E3 ubiquitin-protein ligase synoviolin [K10601; EC 2.3.2.27]
NHLRC1 (132431808): (RefSeq) E3 ubiquitin-protein ligase NHLRC1 [K10602; EC 2.3.2.27]
AIRE (132423909): autoimmune regulator [K10603]
MGRN1 (132437979): (RefSeq) E3 ubiquitin-protein ligase MGRN1 isoform X1 [K10604; EC 2.3.2.27]
BRCA1 (132414659): (RefSeq) breast cancer type 1 susceptibility protein isoform X1 [K10605; EC 2.3.2.27]
FANCL (132434888): (RefSeq) E3 ubiquitin-protein ligase FANCL isoform X1 [K10606; EC 2.3.2.27]
TRIM32 (132427119): (RefSeq) E3 ubiquitin-protein ligase TRIM32 [K10607; EC 2.3.2.27]
TRIM37 (132414617): (RefSeq) E3 ubiquitin-protein ligase TRIM37 [K10608; EC 2.3.2.27]
CUL4A (132413715): cullin 4 [K10609]
CUL4B (132418651): cullin 4 [K10609]
DDB1 (132429964): DNA damage-binding protein 1 [K10610]
CUL5 (132429556): cullin 5 [K10612]
CUL7 (132431990): (RefSeq) cullin-7 [K10613]
HERC3 (132425731): (RefSeq) probable E3 ubiquitin-protein ligase HERC3 isoform X1 [K10614; EC 2.3.2.26]
HERC4 (132439982): (RefSeq) probable E3 ubiquitin-protein ligase HERC4 isoform X2 [K10615; EC 2.3.2.26]
SAE1 (132415875): (RefSeq) SUMO-activating enzyme subunit 1 [K10684; EC 6.2.1.45]
UBA2 (132416517): (RefSeq) SUMO-activating enzyme subunit 2 isoform X1 [K10685; EC 6.2.1.45]
UBA3 (132432444): (RefSeq) NEDD8-activating enzyme E1 catalytic subunit isoform X1 [K10686; EC 6.2.1.64]
UBE2F (132428269): (RefSeq) NEDD8-conjugating enzyme UBE2F isoform X1 [K10687; EC 2.3.2.34]
UBE2W (132413067): (RefSeq) ubiquitin-conjugating enzyme E2 W isoform X1 [K10688; EC 2.3.2.23, 2.3.2.25]
UBA7 (132432308): (RefSeq) ubiquitin-like modifier-activating enzyme 7 [K10698; EC 6.2.1.45]
UBA6 (132425938): (RefSeq) ubiquitin-like modifier-activating enzyme 6 isoform X1 [K10699; EC 6.2.1.45]
ANAPC13 (132425009): (RefSeq) anaphase-promoting complex subunit 13 [K12456]
NEDD4L (132436308): (RefSeq) E3 ubiquitin-protein ligase NEDD4-like isoform X1 [K13305; EC 2.3.2.26]
BIRC2 (132429579): baculoviral IAP repeat-containing protein 2/3 [K16060]
BIRC3 (132429580): baculoviral IAP repeat-containing protein 2/3 [K16060]
BIRC7 (132438614): baculoviral IAP repeat-containing protein 7/8 [K16061]
PIAS2 (132436260): E3 SUMO-protein ligase PIAS2 [K16063; EC 2.3.2.-]
PIAS3 (132436101): E3 SUMO-protein ligase PIAS3 [K16064; EC 2.3.2.-]
PIAS4 (132422630): (RefSeq) E3 SUMO-protein ligase PIAS4 [K16065; EC 2.3.2.27]
132425124: ubiquitin-conjugating enzyme E2 E2 [K20217; EC 2.3.2.23]
132425125: ubiquitin-conjugating enzyme E2 E1 [K20217; EC 2.3.2.23]
UBE2E3 (132428518): (RefSeq) ubiquitin-conjugating enzyme E2 E3 isoform X1 [K20217; EC 2.3.2.23]
CBLB (132424669): (RefSeq) E3 ubiquitin-protein ligase CBL-B [K22517; EC 2.3.2.27]
CBLC (132415758): (RefSeq) E3 ubiquitin-protein ligase CBL-C [K22518; EC 2.3.2.27]
ANAPC15 (132429707): (RefSeq) anaphase-promoting complex subunit 15 isoform X1 [K25228]
ANAPC16 (132439952): (RefSeq) anaphase-promoting complex subunit 16 [K25229]
